Pathway: Folate transport and metabolism - Fructilactobacillus cliffordii
KEGG pathway fcli04981
Organism: Fructilactobacillus cliffordii (Prokaryotes > Bacteria > Bacilli > Fructilactobacillus)
Genes are placed on KEGG's reference pathway by orthology. The organism may not use every step.
Class: Organismal Systems > Digestive system

## Genes
* M3M38_01190: 5-formyltetrahydrofolate cyclo-ligase [K01934; EC 6.3.3.2]
* M3M38_00670: dihydrofolate reductase [K00287; EC 1.5.1.3]
* M3M38_01935: serine hydroxymethyltransferase [K00600; EC 2.1.2.1]
* M3M38_05645: serine hydroxymethyltransferase [K00600; EC 2.1.2.1]
* M3M38_00665: thymidylate synthase [K00560; EC 2.1.1.45]
* mmuM (M3M38_02735): homocysteine S-methyltransferase [K00547; EC 2.1.1.10]
